MapMan bin: RNA biosynthesis > RNA polymerase II-dependent transcription > transcription co-activation > MEDIATOR complex > other components > component MED26
Species: Amborella trichopoda
Database: MapMan bin assignment (PLAZA 5.0)
Identifier: 15.3.4.4.5.2
Parent bin: RNA biosynthesis > RNA polymerase II-dependent transcription > transcription co-activation > MEDIATOR complex > other components

Genes assigned to this bin (1):
- ATR0307G132
